Organism: Castanea mollissima
Source: PlantRegMap

Genes with the motif in their promoter (1277):
g24817 g4546 maker-scaffold00483-augustus-gene-0.30 augustus_masked-scaffold08325-abinit-gene-0.5 g28195 g2028 g26256 g23486 g25078 snap_masked-scaffold04691-abinit-gene-0.3 g52021 maker-scaffold04635-augustus-gene-0.16 maker-scaffold08923-snap-gene-0.5 g58241 augustus_masked-scaffold01644-abinit-gene-0.3 g5904 g2402 g22639 g44834 g3220 g22428 g57317 g51556 augustus_masked-scaffold00816-abinit-gene-0.9 g48896
g54346 g63756 snap_masked-scaffold00508-abinit-gene-0.17 g36507 g61347 maker-scaffold04308-augustus-gene-0.17 g66707 g6067 g39543 g23446 g62575 g20635 maker-scaffold02591-snap-gene-0.29 augustus_masked-scaffold00234-abinit-gene-0.0 g63406 g8594 g61330 maker-scaffold00085-snap-gene-1.45 augustus_masked-scaffold16991-abinit-gene-0.0 g62545 g11100 g25788 g27890 g62256 g390
g68820 augustus_masked-scaffold00050-abinit-gene-1.25 maker-scaffold02714-augustus-gene-0.28 g16487 g688 g73035 maker-scaffold07437-augustus-gene-0.10 maker-scaffold20893-augustus-gene-0.4 g39373 g42448 g10806 maker-scaffold01930-augustus-gene-0.27 g19289 g15949 g28595 snap_masked-scaffold08005-abinit-gene-0.7 g53872 g25775 g16160 g46376 g62107 snap_masked-scaffold01816-abinit-gene-0.13 g31368 g7854 g58780
g56862 g77738 augustus_masked-scaffold01620-abinit-gene-0.3 g12488 g2981 g42805 g32072 g4150 g10139 g62395 maker-scaffold08770-snap-gene-0.9 augustus_masked-scaffold05998-abinit-gene-0.3 maker-scaffold00349-snap-gene-1.31 g19081 snap_masked-scaffold30727-abinit-gene-0.1 g16281 augustus_masked-scaffold04066-abinit-gene-0.2 g25955 g12645 maker-scaffold00352-augustus-gene-0.35 g45248 snap_masked-scaffold00390-abinit-gene-0.11 g56943 g50890 g52939
g1824 g58234 augustus_masked-scaffold06762-abinit-gene-0.0 g51571 g58996 g15266 g45918 g20328 maker-scaffold00964-augustus-gene-0.40 g33880 snap_masked-scaffold06810-abinit-gene-0.7 maker-scaffold04611-snap-gene-0.17 maker-scaffold01903-augustus-gene-0.21 g9127 maker-scaffold12040-snap-gene-0.9 g41770 maker-scaffold00938-snap-gene-0.39 g339 g5186 g55799 g33863 maker-scaffold05371-augustus-gene-0.12 g29007 g67682 g42652
g58696 g43224 augustus_masked-scaffold02098-abinit-gene-0.6 g38954 g15156 snap_masked-scaffold05963-abinit-gene-0.3 g24296 g48976 g72363 snap_masked-scaffold23757-abinit-gene-0.1 maker-scaffold02461-augustus-gene-0.20 g77 g29092 augustus_masked-scaffold26219-abinit-gene-0.0 g40614 maker-scaffold00573-augustus-gene-1.9 g13964 g17574 augustus_masked-scaffold04008-abinit-gene-0.3 g56563 maker-scaffold21766-augustus-gene-0.1 maker-scaffold18402-augustus-gene-0.6 maker-scaffold02602-snap-gene-0.19 maker-scaffold00054-augustus-gene-1.45 g2989
g49439 g2741 maker-scaffold04088-augustus-gene-0.13 maker-scaffold04443-snap-gene-0.20 g4253 maker-scaffold17377-snap-gene-0.8 g2347 g21163 g25906 maker-scaffold05074-augustus-gene-0.18 g31768 g34257 augustus_masked-scaffold01874-abinit-gene-0.10 snap_masked-scaffold13960-abinit-gene-0.4 g2905 maker-scaffold02606-snap-gene-0.35 maker-scaffold03664-snap-gene-0.20 maker-scaffold12528-snap-gene-0.10 maker-scaffold06988-augustus-gene-0.5 augustus_masked-scaffold05343-abinit-gene-0.3 g9523 g3983 g49856 g64484 g34371
g61213 maker-scaffold02732-snap-gene-0.20 g14446 maker-scaffold06254-augustus-gene-0.13 g50585 g1612 g40704 g67169 g50311 maker-scaffold03029-augustus-gene-0.30 g26350 g72226 g34413 augustus_masked-scaffold00939-abinit-gene-0.18 maker-scaffold01956-snap-gene-0.37 maker-scaffold08994-augustus-gene-0.8 g67088 g32719 augustus_masked-scaffold08377-abinit-gene-0.2 g2015 g13217 g71885 maker-scaffold14711-augustus-gene-0.5 g15211 maker-scaffold28711-snap-gene-0.4
maker-scaffold10327-augustus-gene-0.9 maker-scaffold15096-snap-gene-0.9 g68726 g335 g61320 g28038 maker-scaffold03282-augustus-gene-0.25 g56122 g41284 maker-scaffold11678-snap-gene-0.10 maker-scaffold16712-augustus-gene-0.0 snap_masked-scaffold03938-abinit-gene-0.6 maker-scaffold01925-snap-gene-0.31 g59220 maker-scaffold00695-snap-gene-0.43 g65304 maker-scaffold03857-augustus-gene-0.22 maker-scaffold05622-snap-gene-0.20 g3349 maker-scaffold11081-snap-gene-0.5 g73088 maker-scaffold05497-augustus-gene-0.9 g21486 g6120 maker-scaffold03742-snap-gene-0.22
g49937 g43340 maker-scaffold05730-snap-gene-0.18 g17484 snap_masked-scaffold05743-abinit-gene-0.6 g9956 g18367 maker-scaffold00792-augustus-gene-0.30 g24218 g29425 maker-scaffold05979-augustus-gene-0.11 maker-scaffold03219-augustus-gene-0.11 g8595 snap_masked-scaffold04675-abinit-gene-0.16 g46198 maker-scaffold02215-snap-gene-0.31 g7210 augustus_masked-scaffold20177-abinit-gene-0.0 g21487 g79209 g49723 g42895 g12599 g53329 g6751
g28186 g4304 g49728 augustus_masked-scaffold02493-abinit-gene-0.15 g46782 augustus_masked-scaffold00165-abinit-gene-0.0 maker-scaffold25537-snap-gene-0.3 g17011 g68821 maker-scaffold02656-snap-gene-0.18 g72928 maker-scaffold02417-augustus-gene-0.20 g58534 augustus_masked-scaffold00017-abinit-gene-0.6 augustus_masked-scaffold13150-abinit-gene-0.0 maker-scaffold13780-augustus-gene-0.0 g73636 g18003 maker-scaffold01877-augustus-gene-0.16 g10346 g67322 g74276 g41732 g30295 snap_masked-scaffold00453-abinit-gene-1.2
maker-scaffold05324-snap-gene-0.16 maker-scaffold04748-snap-gene-0.27 maker-scaffold00703-snap-gene-0.45 g16533 g69027 g21160 augustus_masked-scaffold03651-abinit-gene-0.2 maker-scaffold17523-snap-gene-0.7 g10671 augustus_masked-scaffold15489-abinit-gene-0.1 snap_masked-scaffold05044-abinit-gene-0.8 g64563 snap_masked-scaffold36720-abinit-gene-0.2 g35141 maker-scaffold04921-snap-gene-0.16 g38509 g29260 maker-scaffold00786-augustus-gene-0.53 g39389 maker-scaffold00626-snap-gene-0.47 g5377 maker-scaffold18076-augustus-gene-0.4 g68431 maker-scaffold03765-augustus-gene-0.26 g25981
g8377 maker-scaffold02081-snap-gene-0.38 maker-scaffold00889-snap-gene-0.31 g47757 g12914 g10840 snap_masked-scaffold29725-abinit-gene-0.1 maker-scaffold03061-augustus-gene-0.20 g26155 g1201 g50257 g73166 g44422 augustus_masked-scaffold00563-abinit-gene-1.2 g26305 g53684 g43344 snap_masked-scaffold07079-abinit-gene-0.13 augustus_masked-scaffold15557-abinit-gene-0.0 g60505 maker-scaffold01728-augustus-gene-0.26 g16118 snap_masked-scaffold10665-abinit-gene-0.8 maker-scaffold02741-augustus-gene-0.23 augustus_masked-scaffold21935-abinit-gene-0.1
g19467 maker-scaffold13227-augustus-gene-0.1 g12047 maker-scaffold22044-snap-gene-0.5 g62946 g25883 maker-scaffold37591-snap-gene-0.3 g12084 maker-scaffold03944-augustus-gene-0.23 g63562 g8871 maker-scaffold00249-snap-gene-0.32 g32316 maker-scaffold08170-augustus-gene-0.14 g4480 maker-scaffold06580-augustus-gene-0.13 maker-scaffold04347-augustus-gene-0.12 g47999 g46487 g44862 g40484 g33842 g33012 g5461 augustus_masked-scaffold04151-abinit-gene-0.3
g6425 augustus_masked-scaffold06729-abinit-gene-0.0 g65285 g11095 augustus_masked-scaffold01088-abinit-gene-0.2 g76086 g3792 maker-scaffold17645-augustus-gene-0.2 g37739 g41256 g55890 augustus_masked-scaffold01120-abinit-gene-0.13 g21935 g45816 maker-scaffold15525-augustus-gene-0.5 augustus_masked-scaffold09452-abinit-gene-0.1 g8967 augustus_masked-scaffold21090-abinit-gene-0.1 g57017 g65221 g12802 g72144 g1352 g57179 maker-scaffold09425-augustus-gene-0.9
g38620 maker-scaffold16751-snap-gene-0.7 g69347 g13615 maker-scaffold04063-snap-gene-0.27 maker-scaffold05719-augustus-gene-0.15 maker-scaffold00725-snap-gene-0.48 snap_masked-scaffold04062-abinit-gene-0.11 g33531 augustus_masked-scaffold00815-abinit-gene-0.0 maker-scaffold02662-snap-gene-0.27 g45133 maker-scaffold00734-augustus-gene-0.30 g71921 g58381 g30212 g58460 g59519 maker-scaffold09832-snap-gene-0.7 g52051 g36432 g77317 g65407 g59109 g16421
g65472 g41916 augustus_masked-scaffold00655-abinit-gene-0.10 maker-scaffold04114-snap-gene-0.24 maker-scaffold03489-snap-gene-0.27 maker-scaffold03814-augustus-gene-0.23 maker-scaffold10240-snap-gene-0.13 augustus_masked-scaffold05142-abinit-gene-0.2 g69718 g50801 g17924 maker-scaffold04732-augustus-gene-0.13 g43078 g18908 augustus_masked-scaffold00625-abinit-gene-1.0 g29897 g14143 g6997 g1985 g66402 maker-scaffold11353-snap-gene-0.5 augustus_masked-scaffold07614-abinit-gene-0.3 g41321 g13381 g41134
maker-scaffold10569-snap-gene-0.8 g29903 maker-scaffold02877-snap-gene-0.22 snap_masked-scaffold35214-abinit-gene-0.3 g23968 g68164 g31287 g31280 g11710 maker-scaffold02595-snap-gene-0.26 g53922 g54022 augustus_masked-scaffold13157-abinit-gene-0.0 g54101 g16269 g70766 g24620 g60486 maker-scaffold01768-snap-gene-0.37 maker-scaffold00905-snap-gene-0.50 maker-scaffold06856-augustus-gene-0.16 maker-scaffold35214-snap-gene-0.4 g21232 maker-scaffold05965-augustus-gene-0.12 g6376
maker-scaffold07775-snap-gene-0.18 maker-scaffold07051-snap-gene-0.10 g21267 g32124 g43928 g60855 g52765 g55704 g40913 maker-scaffold00328-augustus-gene-0.41 g68248 g509 maker-scaffold14140-snap-gene-0.8 g11721 g10769 g46568 augustus_masked-scaffold09258-abinit-gene-0.1 augustus_masked-scaffold05320-abinit-gene-0.2 maker-scaffold05833-augustus-gene-0.7 g6369 augustus_masked-scaffold03555-abinit-gene-0.0 g54490 augustus_masked-scaffold06755-abinit-gene-0.0 maker-scaffold27464-snap-gene-0.3 augustus_masked-scaffold07820-abinit-gene-0.2
g38005 snap_masked-scaffold08102-abinit-gene-0.5 g45596 g28645 maker-scaffold00856-snap-gene-0.41 maker-scaffold00979-snap-gene-0.31 g8162 g59539 g63303 g16024 g33250 g4564 maker-scaffold00415-augustus-gene-1.15 g44859 g13452 g43616 g66559 g60514 g71201 g52708 g44346 g68626 g20148 g68804 augustus_masked-scaffold00086-abinit-gene-0.8
g1984 g30300 g58117 augustus_masked-scaffold10114-abinit-gene-0.1 g18248 g23452 maker-scaffold08019-snap-gene-0.22 maker-scaffold06310-augustus-gene-0.11 g41295 maker-scaffold05155-snap-gene-0.17 maker-scaffold10591-snap-gene-0.12 maker-scaffold06604-augustus-gene-0.13 g31938 g27408 g58116 g54331 g20196 g70483 g32718 g54952 g68004 maker-scaffold16629-augustus-gene-0.7 g62340 maker-scaffold03807-snap-gene-0.16 g1108
g41823 g57814 augustus_masked-scaffold01179-abinit-gene-0.4 g52057 g43256 maker-scaffold06925-snap-gene-0.10 augustus_masked-scaffold00827-abinit-gene-0.12 maker-scaffold07813-augustus-gene-0.3 g59428 g36513 g68083 g8245 g17719 g1297 augustus_masked-scaffold06403-abinit-gene-0.1 g51223 augustus_masked-scaffold03592-abinit-gene-0.5 g19983 g19358 g31089 g50767 g29457 g3212 g41400 g41242
g68656 g36489 g47374 maker-scaffold00235-augustus-gene-0.30 augustus_masked-scaffold06705-abinit-gene-0.3 maker-scaffold04025-augustus-gene-0.25 g7281 g11341 augustus_masked-scaffold01858-abinit-gene-0.8 maker-scaffold05798-snap-gene-0.11 g48058 snap_masked-scaffold03636-abinit-gene-0.21 maker-scaffold00017-augustus-gene-0.35 g70753 snap_masked-scaffold06233-abinit-gene-0.5 g45181 maker-scaffold07419-augustus-gene-0.15 g65390 g16478 maker-scaffold03212-augustus-gene-0.22 maker-scaffold00988-augustus-gene-0.35 g46142 g9141 g3895 g41744
snap_masked-scaffold01784-abinit-gene-0.9 augustus_masked-scaffold06436-abinit-gene-0.1 augustus_masked-scaffold02698-abinit-gene-0.4 g46024 g43975 augustus_masked-scaffold21111-abinit-gene-0.0 maker-scaffold08748-snap-gene-0.7 maker-scaffold12671-snap-gene-0.7 maker-scaffold08826-snap-gene-0.17 g41005 g60440 g27203 g7762 maker-scaffold01008-snap-gene-0.50 maker-scaffold03843-augustus-gene-0.16 maker-scaffold08943-snap-gene-0.16 maker-scaffold01880-augustus-gene-0.31 g25484 augustus_masked-scaffold01945-abinit-gene-0.4 maker-scaffold06356-augustus-gene-0.16 maker-scaffold01278-snap-gene-0.29 g46854 g43122 g70609 g17662
augustus_masked-scaffold03229-abinit-gene-0.6 g73635 g72463 augustus_masked-scaffold11189-abinit-gene-0.1 augustus_masked-scaffold01250-abinit-gene-0.10 g72362 augustus_masked-scaffold02982-abinit-gene-0.3 maker-scaffold14281-snap-gene-0.9 g14268 g6000 g17943 maker-scaffold07142-snap-gene-0.11 g70238 snap_masked-scaffold04753-abinit-gene-0.10 g6649 g12551 g16230 maker-scaffold20635-snap-gene-0.5 maker-scaffold02211-snap-gene-0.35 g18842 augustus_masked-scaffold20533-abinit-gene-0.0 g26542 g25671 g55901 g17209
g19336 g55136 g31048 g17560 augustus_masked-scaffold29675-abinit-gene-0.1 g19982 maker-scaffold14982-augustus-gene-0.6 g35198 g48278 g26331 maker-scaffold04765-snap-gene-0.14 augustus_masked-scaffold08269-abinit-gene-0.3 g59818 g25866 g16666 g31857 g64414 maker-scaffold12264-snap-gene-0.6 maker-scaffold02668-snap-gene-0.25 snap_masked-scaffold19348-abinit-gene-0.4 maker-scaffold01036-augustus-gene-0.35 g30524 g54429 g36478 g65823
g33962 augustus_masked-scaffold04341-abinit-gene-0.2 augustus_masked-scaffold05766-abinit-gene-0.1 g28761 g46399 g79742 g74591 augustus_masked-scaffold35627-abinit-gene-0.1 g44755 maker-scaffold29221-snap-gene-0.3 g53108 g45108 g60289 augustus_masked-scaffold22985-abinit-gene-0.0 maker-scaffold05584-snap-gene-0.8 g59963 g67407 g12095 maker-scaffold06412-snap-gene-0.19 maker-scaffold02803-snap-gene-0.23 g57946 g77036 g24411 g61871 g72335
maker-scaffold03452-augustus-gene-0.10 g44440 g41407 augustus_masked-scaffold11924-abinit-gene-0.0 g7633 g48225 g10305 g32335 maker-scaffold07220-snap-gene-0.13 maker-scaffold02079-snap-gene-0.15 g8718 g45678 g16878 g75723 g58753 g6370 g6358 augustus_masked-scaffold00897-abinit-gene-0.3 g26745 maker-scaffold03365-snap-gene-0.25 g44463 maker-scaffold00010-augustus-gene-0.35 g60255 snap_masked-scaffold20598-abinit-gene-0.0 maker-scaffold08238-snap-gene-0.15
g70153 g21540 g47696 g53571 maker-scaffold04076-augustus-gene-0.18 snap_masked-scaffold01029-abinit-gene-0.12 g23088 g33476 g37106 g71896 g61977 g64122 g15695 g59526 maker-scaffold01759-augustus-gene-0.23 g22995 maker-scaffold00114-augustus-gene-1.21 g34613 g9528 g64569 g57129 g32282 augustus_masked-scaffold10112-abinit-gene-0.0 g7409 g34899
maker-scaffold00664-augustus-gene-0.27 g63817 g50178 g2131 g33597 maker-scaffold00153-snap-gene-0.33 maker-scaffold10716-augustus-gene-0.6 g5397 g52022 g3377 g24689 g61740 g44073 maker-scaffold08959-augustus-gene-0.4 g27320 maker-scaffold05894-augustus-gene-0.8 g21044 augustus_masked-scaffold26457-abinit-gene-0.2 g77535 augustus_masked-scaffold12145-abinit-gene-0.0 maker-scaffold10455-snap-gene-0.9 g27909 maker-scaffold01610-augustus-gene-0.40 g23021 g27910
g38945 augustus_masked-scaffold30392-abinit-gene-0.0 g75540 g48880 g33227 augustus_masked-scaffold24424-abinit-gene-0.0 maker-scaffold03361-snap-gene-0.21 g41308 g21442 g31618 g62355 augustus_masked-scaffold20938-abinit-gene-0.2 g21929 g24669 g15837 g48372 g70985 g46515 augustus_masked-scaffold16276-abinit-gene-0.2 g5439 snap_masked-scaffold03318-abinit-gene-0.9 maker-scaffold00335-augustus-gene-0.50 maker-scaffold01606-augustus-gene-0.26 augustus_masked-scaffold00764-abinit-gene-0.7 maker-scaffold02236-augustus-gene-0.25
g60233 augustus_masked-scaffold04081-abinit-gene-0.1 g32156 g20779 maker-scaffold09736-snap-gene-0.11 maker-scaffold00620-snap-gene-0.46 g3971 g5323 g17635 maker-scaffold10887-snap-gene-0.4 maker-scaffold06884-augustus-gene-0.13 maker-scaffold17313-snap-gene-0.5 g24652 g56325 maker-scaffold29725-snap-gene-0.3 g30648 maker-scaffold02767-snap-gene-0.28 g13668 g62344 g61512 maker-scaffold02506-snap-gene-0.19 snap_masked-scaffold04728-abinit-gene-0.15 g66053 g20919 maker-scaffold02616-snap-gene-0.26
g28428 g62552 augustus_masked-scaffold05234-abinit-gene-0.0 maker-scaffold15901-snap-gene-0.6 g21931 g27458 g12041 g70273 maker-scaffold21770-snap-gene-0.3 g13412 maker-scaffold02953-augustus-gene-0.18 g9350 g19653 augustus_masked-scaffold02731-abinit-gene-0.2 g51646 maker-scaffold03414-snap-gene-0.30 g10530 g36880 g26342 g35004 g29088 g70315 maker-scaffold04237-snap-gene-0.17 g53101 maker-scaffold32904-snap-gene-0.3
g32609 g72971 g24836 g9952 maker-scaffold15752-snap-gene-0.2 maker-scaffold11004-snap-gene-0.5 g26957 maker-scaffold09202-snap-gene-0.11 g42704 augustus_masked-scaffold00229-abinit-gene-1.3 g4788 g12728 g45502 g45186 g47829 g1414 g71235 g39959 g74075 g63940 g62141 maker-scaffold01661-augustus-gene-0.15 g17855 maker-scaffold05103-snap-gene-0.17 g47276
maker-scaffold07665-snap-gene-0.11 snap_masked-scaffold23737-abinit-gene-0.1 g48695 augustus_masked-scaffold23040-abinit-gene-0.1 g20497 maker-scaffold18736-snap-gene-0.5 g36872 g54789 augustus_masked-scaffold11829-abinit-gene-0.1 g62244 maker-scaffold22985-augustus-gene-0.5 g5690 maker-scaffold01058-snap-gene-0.40 g59677 augustus_masked-scaffold00045-abinit-gene-1.6 g36239 maker-scaffold04793-augustus-gene-0.3 augustus_masked-scaffold08721-abinit-gene-0.1 snap_masked-scaffold00221-abinit-gene-0.21 augustus_masked-scaffold13566-abinit-gene-0.0 maker-scaffold03588-augustus-gene-0.14 g40358 snap_masked-scaffold11335-abinit-gene-0.5 maker-scaffold03938-augustus-gene-0.14 g54732
g46544 maker-scaffold03004-augustus-gene-0.18 g59201 g41378 g4977 g16722 g61747 maker-scaffold03538-snap-gene-0.23 maker-scaffold01436-snap-gene-0.32 g46206 maker-scaffold14517-augustus-gene-0.8 g53176 g23821 maker-scaffold06138-augustus-gene-0.11 g52492 g13407 g39942 g29805 g54967 g8342 g8766 maker-scaffold00105-augustus-gene-0.37 g63544 g26528 snap_masked-scaffold05002-abinit-gene-0.9
g6375 g46146 g154 g60102 g61702 g38295 g56601 g73965 g45392 maker-scaffold02648-snap-gene-0.14 maker-scaffold06233-augustus-gene-0.12 maker-scaffold01998-snap-gene-0.24 g23652 g4188 g19898 snap_masked-scaffold30393-abinit-gene-0.1 maker-scaffold15731-snap-gene-0.8 g61657 maker-scaffold19096-augustus-gene-0.4 augustus_masked-scaffold14514-abinit-gene-0.1 maker-scaffold03587-augustus-gene-0.15 g23391 maker-scaffold02152-augustus-gene-0.14 maker-scaffold08055-snap-gene-0.16 g6955
g10551 maker-scaffold03879-augustus-gene-0.17 augustus_masked-scaffold01892-abinit-gene-0.14 g11933 g70237 maker-scaffold02207-snap-gene-0.31 maker-scaffold13492-snap-gene-0.5 g40960 g32665 g24797 maker-scaffold15859-augustus-gene-0.3 g20992 maker-scaffold20276-augustus-gene-0.5 g64777 g6974 snap_masked-scaffold37748-abinit-gene-0.2 g5526 g20487 g54238 snap_masked-scaffold12821-abinit-gene-0.2 g337 g49293 g7096 augustus_masked-scaffold03435-abinit-gene-0.2 g57558
g31781 g51879 g73262 g31020 maker-scaffold15941-snap-gene-0.3 g45063 g32829 maker-scaffold00510-snap-gene-1.26 snap_masked-scaffold03533-abinit-gene-0.10 g41155 g21192 g64627 g28301 augustus_masked-scaffold01043-abinit-gene-0.1 g68135 g25460 g37379 snap_masked-scaffold03065-abinit-gene-0.13 maker-scaffold22432-augustus-gene-0.2 g14030 g55583 g65551 maker-scaffold03216-augustus-gene-0.12 maker-scaffold01728-augustus-gene-0.25 g1342
g71804 g73593 snap_masked-scaffold01582-abinit-gene-0.27 maker-scaffold07014-snap-gene-0.9 g59355 g71013 g44644 augustus_masked-scaffold05870-abinit-gene-0.2 g63535 g28162 g66384 g45270 augustus_masked-scaffold03510-abinit-gene-0.6 maker-scaffold00465-augustus-gene-0.32 g67769 g42709 maker-scaffold16706-snap-gene-0.2 g36184 g7791 g54459 maker-scaffold13224-augustus-gene-0.7 g11723 g22620 g66315 maker-scaffold04064-snap-gene-0.27
maker-scaffold00299-snap-gene-0.44 g13900 g3020 g53574 g37914 maker-scaffold16538-snap-gene-0.3 g43936 maker-scaffold00816-augustus-gene-0.43 maker-scaffold00263-augustus-gene-0.31 g39500 maker-scaffold00423-snap-gene-0.30 g36861 g54615 maker-scaffold04710-snap-gene-0.17 snap_masked-scaffold07136-abinit-gene-0.9 augustus_masked-scaffold12078-abinit-gene-0.0 maker-scaffold00531-augustus-gene-0.36 augustus_masked-scaffold06372-abinit-gene-0.5 augustus_masked-scaffold00124-abinit-gene-0.4 g44815 g74665 maker-scaffold04069-snap-gene-0.18 g43937 augustus_masked-scaffold07842-abinit-gene-0.0 g64445
maker-scaffold08605-augustus-gene-0.8 g56481 g1242 g49910 augustus_masked-scaffold12502-abinit-gene-0.1 g40823 g52203 maker-scaffold01090-snap-gene-0.41 g31675 g23385 g12383 snap_masked-scaffold04114-abinit-gene-0.8 snap_masked-scaffold01819-abinit-gene-0.23 g69225 g31669 g45178 g26803 g38478 g46957 g59927 maker-scaffold27551-augustus-gene-0.3 maker-scaffold05863-augustus-gene-0.15 g70641 snap_masked-scaffold00836-abinit-gene-0.20 augustus_masked-scaffold00161-abinit-gene-1.9
g25603 augustus_masked-scaffold02152-abinit-gene-0.5 g28634 maker-scaffold39977-snap-gene-0.2 augustus_masked-scaffold22650-abinit-gene-0.0 g45483 maker-scaffold12718-augustus-gene-0.5 g55493 g20217 g69830 augustus_masked-scaffold01268-abinit-gene-0.10 g58109 g40794 g3779 augustus_masked-scaffold04643-abinit-gene-0.5 augustus_masked-scaffold23818-abinit-gene-0.1 g28229 maker-scaffold22629-augustus-gene-0.2 snap_masked-scaffold02268-abinit-gene-0.13 maker-scaffold00152-snap-gene-0.24 augustus_masked-scaffold13587-abinit-gene-0.0 maker-scaffold00621-snap-gene-0.42 g59522 maker-scaffold01002-augustus-gene-0.40 maker-scaffold05340-augustus-gene-0.11
maker-scaffold00160-augustus-gene-0.46 maker-scaffold00364-augustus-gene-0.49 g5737 g41261 augustus_masked-scaffold04062-abinit-gene-0.1 maker-scaffold09127-augustus-gene-0.14 maker-scaffold03803-augustus-gene-0.16 g30214 g42244 g48493 maker-scaffold12417-snap-gene-0.8 g47489 g50018 maker-scaffold03477-augustus-gene-0.14 g44238 g13497 g30693 g69912 maker-scaffold02672-snap-gene-0.27 g65308 augustus_masked-scaffold02778-abinit-gene-0.6 snap_masked-scaffold01030-abinit-gene-0.30 g35786 g1384 snap_masked-scaffold14986-abinit-gene-0.2
g47366 g58295 augustus_masked-scaffold06110-abinit-gene-0.2 g36917 g8128 maker-scaffold03989-snap-gene-0.14 g19043 g79388 g71438 augustus_masked-scaffold04795-abinit-gene-0.7 g6984 g74666 maker-scaffold05933-augustus-gene-0.10 g73255 g8719 g28558 g6379 g68343 g67944 g27021 g9650 g38899 augustus_masked-scaffold02621-abinit-gene-0.4 g54778 g42508
g54708 g54441 snap_masked-scaffold01062-abinit-gene-0.26 maker-scaffold00013-snap-gene-1.60 maker-scaffold21966-snap-gene-0.6 g46733 maker-scaffold20918-snap-gene-0.4 g67200 snap_masked-scaffold00950-abinit-gene-0.26 g67683 maker-scaffold05986-snap-gene-0.21 maker-scaffold11554-augustus-gene-0.5 g10839 g10487 g21261 snap_masked-scaffold14214-abinit-gene-0.1 g41639 g58037 g5978 g30886 g42917 augustus_masked-scaffold04013-abinit-gene-0.8 g45346 g77187 snap_masked-scaffold02273-abinit-gene-0.22
g47241 g55420 g32934 g55871 g56684 g50831 augustus_masked-scaffold03629-abinit-gene-0.1 g59555 g18446 g22163 g43268 maker-scaffold02429-snap-gene-0.30 maker-scaffold00211-augustus-gene-0.40 maker-scaffold10518-augustus-gene-0.11 g25328 g38520 maker-scaffold01685-snap-gene-0.41 g56238 augustus_masked-scaffold04299-abinit-gene-0.3 snap_masked-scaffold00995-abinit-gene-0.17 maker-scaffold02296-snap-gene-0.33 g61753 g75102 maker-scaffold00451-augustus-gene-0.28 g61150
g59224 g37020 g70268 maker-scaffold14544-augustus-gene-0.5 g61817 g15362 g66788 g25982 snap_masked-scaffold12189-abinit-gene-0.3 g31312 augustus_masked-scaffold05804-abinit-gene-0.1 maker-scaffold00133-augustus-gene-1.23 g68694 g32756 snap_masked-scaffold03873-abinit-gene-0.18 maker-scaffold01170-augustus-gene-0.36 maker-scaffold07243-snap-gene-0.13 augustus_masked-scaffold12448-abinit-gene-0.0 maker-scaffold14550-snap-gene-0.8 g14757 g16879 g62542 g41924 augustus_masked-scaffold20085-abinit-gene-0.0 g28624
g9656 g24847 maker-scaffold01283-augustus-gene-0.22 augustus_masked-scaffold03931-abinit-gene-0.4 maker-scaffold18715-augustus-gene-0.2 g25296 g38576 g7899 g61050 maker-scaffold10413-snap-gene-0.6 g56233 maker-scaffold15473-snap-gene-0.5 g28490 maker-scaffold00058-augustus-gene-1.27 g51982 g72313 g25149 g61699 augustus_masked-scaffold04470-abinit-gene-0.7 maker-scaffold04201-snap-gene-0.12 g69342 maker-scaffold02085-snap-gene-0.24 g18881 g7578 augustus_masked-scaffold02503-abinit-gene-0.1
maker-scaffold01352-snap-gene-0.36 g38573 maker-scaffold02811-snap-gene-0.21 g38820 augustus_masked-scaffold03301-abinit-gene-0.5 g5202 maker-scaffold09408-snap-gene-0.11 augustus_masked-scaffold00360-abinit-gene-0.4 g50050 maker-scaffold30383-snap-gene-0.2 augustus_masked-scaffold03482-abinit-gene-0.2 g52418 g36613 maker-scaffold02269-augustus-gene-0.30 maker-scaffold08430-snap-gene-0.10 g47079 maker-scaffold02606-snap-gene-0.34 maker-scaffold06001-augustus-gene-0.9 g31451 g62162 augustus_masked-scaffold01133-abinit-gene-0.7 snap_masked-scaffold02419-abinit-gene-0.15 g62301 g45156 maker-scaffold01756-augustus-gene-0.23
g64994 g14853 g33857 g34280 g44260 g71137 g74782 g43647 g3439 g6261 g533 snap_masked-scaffold05992-abinit-gene-0.8 g60073 snap_masked-scaffold00214-abinit-gene-0.23 augustus_masked-scaffold08100-abinit-gene-0.0 g3544 g49230 g50004 g50460 g54237 maker-scaffold17656-snap-gene-0.6 g64453 maker-scaffold01897-snap-gene-0.21 g54345 g46446
maker-scaffold21159-snap-gene-0.2 augustus_masked-scaffold09395-abinit-gene-0.3

Regulon: maker-scaffold03027-augustus-gene-0.19 targets
